Heme O biosynthesis in Streptomyces xiamenensis

Class: Porphyrin-containing compound metabolism. Proteins placed by automatic annotation (unreviewed entries).

Sub-pathway: heme O from protoheme
Step 1 of 1: heme o synthase (EC 2.5.1.141). Genes: ctaB (SXIM_08880, A0A0F7FRU0)
  heme b + (2E,6E)-farnesyl diphosphate + H2O = Fe(II)-heme o + diphosphate [RHEA:28070]
